Organism: Sus scrofa
Source: Rat Genome Database Pathway Ontology annotations
Evidence codes: ISO sequence orthology

Genes annotated directly: ISO from SMPDB (4):
ACE, AGT, AGTR1, REN

Pathway: lisinopril pharmacodynamics pathway
The pathway of lisinopril-target interaction and of the biochemical or physiological responses to drug. The drug is an ACE inhibitor used for the treatment of hypertension and also for other cardiovascular and kidney diseases. Genetic variations can cause differences in the response of the organism to the drug.
Identifier: PW:0001720
Parent terms: is a ACE inhibitor pharmacodynamics pathway; is a lisinopril drug pathway
